Organism: Streptomyces sviceus ATCC 29083. Proteins placed by automatic annotation (unreviewed entries).

Sub-pathway: allantoate from (S)-allantoin
Step 1 of 1: allantoinase (EC 3.5.2.5). Genes: allB (SSEG_08170, B5I935)
  (S)-allantoin + H2O = allantoate + H(+) [RHEA:17029]

Sub-pathway: (S)-ureidoglycolate from allantoate (aminidohydrolase route)
Step 1 of 1: allantoicase (EC 3.5.3.4). Genes: alc (SSEG_08171, B5I936)
  allantoate + H2O = (S)-ureidoglycolate + urea [RHEA:11016]

Pathway: (S)-allantoin degradation (nitrogen metabolism) in Streptomyces sviceus ATCC 29083.
